Lipid metabolism > lipid trafficking > endoplasmic reticulum-plastid lipid transfer
Amborella trichopoda, MapMan bin assignment (PLAZA 5.0)

Identifier: 5.8.2
Parent bin: Lipid metabolism > lipid trafficking
Child terms with annotated genes: Lipid metabolism > lipid trafficking > endoplasmic reticulum-plastid lipid transfer > phospholipid transverse translocation (13); Lipid metabolism > lipid trafficking > endoplasmic reticulum-plastid lipid transfer > TGD lipid importer complex (3); Lipid metabolism > lipid trafficking > endoplasmic reticulum-plastid lipid transfer > lipid trafficking cofactor (TGD4) (1); Lipid metabolism > lipid trafficking > endoplasmic reticulum-plastid lipid transfer > lipid trafficking cofactor (TGD5) (1); Lipid metabolism > lipid trafficking > endoplasmic reticulum-plastid lipid transfer > long-chain acyl-CoA synthetase (LACS9) (2)

Lipid metabolism > lipid trafficking > endoplasmic reticulum-plastid lipid transfer > phospholipid transverse translocation (13):
ATR0789G061, ATR0763G019, ATR0829G228, ATR0807G061, ATR0697G110, ATR0001G022, ATR1127G177, ATR0697G115, ATR1154G015, ATR0763G018, ATR0730G151, ATR1098G145, ATR1127G144

Lipid metabolism > lipid trafficking > endoplasmic reticulum-plastid lipid transfer > TGD lipid importer complex (3):
ATR0681G262 ATR0559G336 ATR0824G061

Lipid metabolism > lipid trafficking > endoplasmic reticulum-plastid lipid transfer > lipid trafficking cofactor (TGD4) (1):
ATR0796G162

Lipid metabolism > lipid trafficking > endoplasmic reticulum-plastid lipid transfer > lipid trafficking cofactor (TGD5) (1):
ATR0030G009

Lipid metabolism > lipid trafficking > endoplasmic reticulum-plastid lipid transfer > long-chain acyl-CoA synthetase (LACS9) (2):
ATR0584G176, ATR0751G271
